A KEGG organism pathway
Organism: Bombus bifarius (two-form bumblebee) (Eukaryotes > Animals > Insects > Hymenoptera)
Projected from a reference pathway through KEGG orthologs, so not all of it need apply to this organism.

Interactions and regulation (reference wiring, genes placed by orthology)
* Key: -> activation, -| inhibition, => induced expression, =| repressed expression, --- binding, -+- dissociation, ..> indirect effect, -/- lost interaction, ... state change.
* 117211978 [BMP4] -> tkv/sax
* tkv/sax --- wit; fra
* Actbeta -> tkv/sax
* 117214166 [NBL1] -| gbb/117211978 [BMP4]
* gbb/117211978 [BMP4] -> wit
* sog -| gbb/117211978 [BMP4]
* 117216576 [BAMBI] -| tkv/sax
* Med => emc
* rl -| Smox
* Smox -> Med
* 117216576 [BAMBI] -| babo
* babo -> Smox (phosphorylation)
* Dad -| Smox
* Dad --- Smurf
* Smurf -| babo
* Sara -+- Smox
* the complex of Med + Smox -> the complex of Dp + 117207328 [E2F4_5] + 117207409 [RBL1]
* the complex of SkpA + Cul1 + Roc1a -| Smox
* 117212581 [SKI] --- the complex of Smr + HDAC1 + Sin3A
* the complex of 117212581 [SKI] + Smr + HDAC1 + Sin3A -| Med
* 117213110 [TGIF1] -| Smox
* Actbeta -> put
* 117216576 [BAMBI] -| sax
* sax -> Smox (phosphorylation)
* mts/Pp2A-29B -> 117206953 [RPS6KB]/117211619 [RPS6KB] (dephosphorylation)

Genes
* sog (117208945): dorsal-ventral patterning protein Sog isoform X1 [K04657]
* 117214166: uncharacterized protein LOC117214166 [K19558]
* 117211978: protein decapentaplegic-like [K04662]
* Actbeta (117205079): inhibin beta chain [K22687]
* gbb (117209324): protein 60A [K16621]
* 117209301: thrombospondin type-1 domain-containing protein 4-like [K23377]
* 117209677: thrombospondin type-1 domain-containing protein 4-like isoform X1 [K23377]
* tkv (117209979): bone morphogenetic protein receptor type-1B isoform X1 [K13578; EC 2.7.11.30]
* sax (117208775): activin receptor type-1 isoform X1 [K04675; EC 2.7.11.30]
* wit (117204771): bone morphogenetic protein receptor type-2 isoform X1 [K04671; EC 2.7.11.30]
* fra (117206434): neogenin isoform X1 [K06766]
* babo (117216227): TGF-beta receptor type-1 isoform X1 [K04674; EC 2.7.11.30]
* put (117212174): activin receptor type-2A isoform X1 [K13596; EC 2.7.11.30]
* 117216576: BMP and activin membrane-bound inhibitor homolog [K10162]
* Smox (117207689): mothers against decapentaplegic homolog 3 [K23605]
* Med (117209776): mothers against decapentaplegic homolog 4 isoform X1 [K04501]
* Dad (117204022): uncharacterized protein LOC117204022 [K04677]
* Smurf (117211752): E3 ubiquitin-protein ligase SMURF1 isoform X1 [K04678; EC 2.3.2.26]
* Sara (117211310): uncharacterized protein LOC117211310 isoform X1 [K04679]
* Roc1a (117206781): RING-box protein 1A isoform X1 [K03868; EC 2.3.2.32]
* Cul1 (117209279): cullin-1 [K03347]
* SkpA (117212199): S-phase kinase-associated protein 1 [K03094]
* rl (117205996): mitogen-activated protein kinase 1 [K04371; EC 2.7.11.24]
* Rho1 (117211567): ras-like GTP-binding protein Rho1 isoform X1 [K04513]
* Pp2A-29B (117211465): serine/threonine-protein phosphatase 2A 65 kDa regulatory subunit A alpha isoform isoform X1 [K03456]
* mts (117204085): serine/threonine-protein phosphatase 2A catalytic subunit alpha isoform [K04382; EC 3.1.3.16]
* 117206953: ribosomal protein S6 kinase beta-1-like [K04688; EC 2.7.11.1]
* 117211619: ribosomal protein S6 kinase beta-1-like [K04688; EC 2.7.11.1]
* emc (117209759): DNA-binding protein inhibitor ID-2 [K17696]
* 117207409: retinoblastoma-like protein 1 isoform X1 [K04681]
* 117207328: transcription factor E2F4-like [K04682]
* Dp (117215730): transcription factor Dp-1 [K04683]
* 117212205: histone acetyltransferase p300 isoform X1 [K04498; EC 2.3.1.48]
* 117212581: ski oncogene [K26503]
* Sin3A (117216595): paired amphipathic helix protein Sin3a isoform X1 [K11644]
* HDAC1 (117207768): histone deacetylase HDAC1 [K06067; EC 3.5.1.98]
* Smr (117212069): uncharacterized protein LOC117212069 isoform X1 [K04650]
* 117213110: homeobox protein AKR-like isoform X1 [K19383]

Compounds on the reference map, across all species
Fe3+

The pathway described above: TGF-beta signaling pathway - Bombus bifarius (two-form bumblebee)
KEGG pathway bbif04350
Class: Environmental Information Processing > Signal transduction

The transforming growth factor-beta (TGF-beta) family members, which include TGF-betas, activins and bone morphogenetic proteins (BMPs), are structurally related secreted cytokines found in species ranging from worms and insects to mammals. A wide spectrum of cellular functions such as proliferation, apoptosis, differentiation and migration are regulated by TGF-beta family members. TGF-beta family member binds to the Type II receptor and recruits Type I, whereby Type II receptor phosphorylates and activates Type I. The Type I receptor, in turn, phosphorylates receptor-activated Smads ( R-Smads: Smad1, Smad2, Smad3, Smad5, and Smad8). Once phosphorylated, R-Smads associate with the co-mediator Smad, Smad4, and the heteromeric complex then translocates into the nucleus. In the nucleus, Smad complexes activate specific genes through cooperative interactions with other DNA-binding and coactivator (or co-repressor) proteins.

Related pathways
* Ubiquitin mediated proteolysis
